MapMan bin: Protein homeostasis > proteolysis > serine-type peptidase activities > chloroplast Clp-type protease complex > chaperone component ClpD
Species: Selaginella moellendorffii
Database: MapMan bin assignment (PLAZA 5.0)
Identifier: 19.4.2.9.5
Parent bin: Protein homeostasis > proteolysis > serine-type peptidase activities > chloroplast Clp-type protease complex

Genes assigned to this bin (1):
- SMO111G0020
